Pathway: Quorum sensing - Aeromicrobium duanguangcaii
KEGG pathway adb02024
Organism: Aeromicrobium duanguangcaii (Prokaryotes > Bacteria > Actinomycetota > Aeromicrobium)
Projected from a reference pathway through KEGG orthologs, so not all of it need apply to this organism.
Only part of this genome's gene assignments is listed here.
Class: Cellular Processes > Cellular community - prokaryotes

[Genes]
  NP095_05925: 3-deoxy-7-phosphoheptulonate synthase class II [K01626; EC 2.5.1.54]
  NP095_02515: long-chain fatty acid--CoA ligase [K01897; EC 6.2.1.3]
  NP095_02745: branched-chain amino acid ABC transporter permease [K01998]
  NP095_13835: branched-chain amino acid ABC transporter permease [K01998]
  NP095_09385: ABC transporter substrate-binding protein [K01999]
  NP095_13845: amino acid ABC transporter substrate-binding protein [K01999]
  NP095_02635: ABC transporter substrate-binding protein [K02035]
  secA (NP095_04310): preprotein translocase subunit SecA [K03070; EC 7.4.2.8]
  secE (NP095_02210): preprotein translocase subunit SecE [K03073]
  secG (NP095_08850): preprotein translocase subunit SecG [K03075]
  secY (NP095_02415): preprotein translocase subunit SecY [K03076]
  ffh (NP095_07785): signal recognition particle subunit SRP54 [K03106; EC 3.6.5.4]
  ftsY (NP095_07760): fused signal recognition particle receptor [K03110]
  yajC (NP095_06945): preprotein translocase subunit YajC [K03210]
  yidC (NP095_15210): YidC/Oxa1 family membrane protein insertase [K03217]
  ribD (NP095_07365): diaminohydroxyphosphoribosylaminopyrimidine deaminase / 5-amino-6-(5-phosphoribosylamino)uracil reductase [K11752; EC 3.5.4.26, 1.1.1.193]
  secD (NP095_06445): SecD/SecF fusion protein [K12257]
  NP095_02495: S8 family serine peptidase [K14645; EC 3.4.21.-]
  NP095_02500: S8 family serine peptidase [K14645; EC 3.4.21.-]
